Pathway: Phenylalanine, tyrosine and tryptophan biosynthesis - Rathayibacter oskolensis
KEGG pathway roe00400
Organism: Rathayibacter oskolensis (Prokaryotes > Bacteria > Actinomycetota > Rathayibacter)
Derived from the reference map by orthology, which does not show that the pathway is active here.
Class: Metabolism > Amino acid metabolism

[Tyrosine biosynthesis, chorismate => HPP => tyrosine (module M00025, partly present)]
(1) Chorismate <=> Prephenate (R01715, EC 5.4.99.5). Catalysed by chorismate mutase: Q0F99_08970.
(2) Prephenate <=> 3-(4-Hydroxyphenyl)pyruvate. Prephenate + NAD+ <=> 3-(4-Hydroxyphenyl)pyruvate + CO2 + NADH + H+ (R01728, EC 1.3.1.12). Catalysed by prephenate dehydrogenase: Q0F99_15940.
(3) 3-(4-Hydroxyphenyl)pyruvate <=> L-Tyrosine. L-Tyrosine + 2-Oxoglutarate <=> 3-(4-Hydroxyphenyl)pyruvate + L-Glutamate (R00734, EC 2.6.1.9). Catalysed by histidinol-phosphate aminotransferase: hisC (Q0F99_05715), Q0F99_15735.

[Further reactions]
  Shikimate => Shikimate 3-phosphate. ATP + Shikimate <=> ADP + Shikimate 3-phosphate (R02412, EC 2.7.1.71). Catalysed by shikimate kinase: Q0F99_17065.
  N-(5-Phospho-D-ribosyl)anthranilate <=> 1-(2-Carboxyphenylamino)-1-deoxy-D-ribulose 5-phosphate (R03509, EC 5.3.1.24). Catalysed by phosphoribosyl isomerase A: priA (Q0F99_15750).
  1-(2-Carboxyphenylamino)-1-deoxy-D-ribulose 5-phosphate <=> Indoleglycerol phosphate. 1-(2-Carboxyphenylamino)-1-deoxy-D-ribulose 5-phosphate <=> Indoleglycerol phosphate + CO2 + H2O (R03508, EC 4.1.1.48). Catalysed by indole-3-glycerol phosphate synthase: trpC (Q0F99_17200).
  Indoleglycerol phosphate <=> L-Tryptophan. L-Serine + Indoleglycerol phosphate <=> L-Tryptophan + D-Glyceraldehyde 3-phosphate + H2O (R02722, EC 4.2.1.20). Catalysed by tryptophan synthase beta chain: trpB (Q0F99_17205).
  Phenylpyruvate <=> L-Phenylalanine. L-Phenylalanine + 2-Oxoglutarate <=> Phenylpyruvate + L-Glutamate (R00694, EC 2.6.1.9). Catalysed by histidinol-phosphate aminotransferase: hisC, Q0F99_15735.
  Indoleglycerol phosphate <=> Indole. Indoleglycerol phosphate <=> Indole + D-Glyceraldehyde 3-phosphate (R02340, EC 4.2.1.20). Catalysed by tryptophan synthase beta chain: trpB.
  Indole => L-Tryptophan. L-Serine + Indole <=> L-Tryptophan + H2O (R00674, EC 4.2.1.20). Catalysed by tryptophan synthase beta chain: trpB.
